Organism: Arcobacter acticola. Proteins placed by automatic annotation (unreviewed entries).

Sub-pathway: isopentenyl diphosphate from 1-deoxy-D-xylulose 5-phosphate
Step 1 of 6: 1-deoxy-D-xylulose-5-phosphate reductoisomerase (EC 1.1.1.267). Genes: dxr (AACT_0295, A0A6M8EC18)
  2-C-methyl-D-erythritol 4-phosphate + NADP(+) = 1-deoxy-D-xylulose 5-phosphate + NADPH + H(+) [RHEA:13717]
Step 3 of 6: 4-(cytidine 5'-diphospho)-2-C-methyl-D-erythritol kinase (EC 2.7.1.148). Genes: ispE (AACT_2702, A0A6M8EHZ6)
  4-CDP-2-C-methyl-D-erythritol + ATP = 4-CDP-2-C-methyl-D-erythritol 2-phosphate + ADP + H(+) [RHEA:18437]
Step 4 of 6: 2-C-methyl-D-erythritol 2,4-cyclodiphosphate synthase (EC 4.6.1.12); 2-C-methyl-D-erythritol 4-phosphate cytidylyltransferase (EC 2.7.7.60). Genes: ispDF (AACT_0180, A0A6M8EBM7)
  4-CDP-2-C-methyl-D-erythritol 2-phosphate = 2-C-methyl-D-erythritol 2,4-cyclic diphosphate + CMP [RHEA:23864]
  2-C-methyl-D-erythritol 4-phosphate + CTP + H(+) = 4-CDP-2-C-methyl-D-erythritol + diphosphate [RHEA:13429]
Step 5 of 6: (E)-4-hydroxy-3-methylbut-2-enyl-diphosphate synthase (flavodoxin) (EC 1.17.7.3). Genes: ispG (AACT_0931, A0A6M8EYE3)
  (2E)-4-hydroxy-3-methylbut-2-enyl diphosphate + oxidized [flavodoxin] + H2O + 2 H(+) = 2-C-methyl-D-erythritol 2,4-cyclic diphosphate + reduced [flavodoxin] [RHEA:43604]
Step 6 of 6: 4-hydroxy-3-methylbut-2-enyl diphosphate reductase (EC 1.17.7.4). Genes: ispH (AACT_2669, A0A6M8ENS4)
  isopentenyl diphosphate + 2 oxidized [2Fe-2S]-[ferredoxin] + H2O = (2E)-4-hydroxy-3-methylbut-2-enyl diphosphate + 2 reduced [2Fe-2S]-[ferredoxin] + 2 H(+) [RHEA:24488]
  dimethylallyl diphosphate + 2 oxidized [2Fe-2S]-[ferredoxin] + H2O = (2E)-4-hydroxy-3-methylbut-2-enyl diphosphate + 2 reduced [2Fe-2S]-[ferredoxin] + 2 H(+) [RHEA:24825]

Pathway: isopentenyl diphosphate biosynthesis via DXP pathway (isoprenoid biosynthesis) in Arcobacter acticola.
